Pathway: Mycolic acid biosynthesis - Cupriavidus metallidurans
KEGG pathway rme00074
Organism: Cupriavidus metallidurans (Prokaryotes > Bacteria > Betaproteobacteria > Cupriavidus)
Genes are placed on KEGG's reference pathway by orthology. The organism may not use every step.
Class: Metabolism > Lipid metabolism

[Reactions]
* Malonyl-CoA + Acyl-carrier protein => Malonyl-[acyl-carrier protein]. Malonyl-CoA + Acyl-carrier protein <=> CoA + Malonyl-[acyl-carrier protein] (R01626, EC 2.3.1.39). Catalysed by [acyl-carrier-protein] S-malonyltransferase: fabD (Rmet_2429).
* Apo-[acyl-carrier protein] => Acyl-carrier protein. CoA + Apo-[acyl-carrier protein] <=> Adenosine 3',5'-bisphosphate + Acyl-carrier protein (R01625, EC 2.7.8.7). Catalysed by holo-[acyl-carrier protein] synthase: acpS (Rmet_2414).

[Other genes on the map]
* acpP (Rmet_2427): acyl carrier protein (ACP) [K02078]
* acpP (Rmet_4378): acyl carrier protein [K02078]
* acpP2 (Rmet_4379): acyl-carrier-protein [K02078]
